Proteasomal Pup-dependent pathway in Gordonia rhizosphera NBRC 16068

Class: Protein degradation. Proteins placed by automatic annotation (unreviewed entries).

Other members. Genes: pup (GORHZ_142_00080, K6V632), pafA (GORHZ_142_00050, K6VXS2), prcA (GORHZ_142_00060, K6WDB5), prcB (GORHZ_142_00070, K6WHT4)
